3-phenylpropanoate degradation in Nocardia nova SH22a

Class: Aromatic compound metabolism. Proteins placed by automatic annotation (unreviewed entries).

Member: 3-carboxyethylcatechol 2,3-dioxygenase (EC 1.13.11.16). Genes: mhpB (NONO_c29000, W5TEU8)
  (2E)-3-(2,3-dihydroxyphenyl)prop-2-enoate + O2 = (2Z,4E,7E)-2-hydroxy-6-oxonona-2,4,7-trienedioate + H(+) [RHEA:25054]
  3-(2,3-dihydroxyphenyl)propanoate + O2 = (2Z,4E)-2-hydroxy-6-oxonona-2,4-dienedioate + H(+) [RHEA:23840]
